# Viral life cycle - HIV-1 - Sturnira hondurensis
KEGG pathway shon03250
Organism: Sturnira hondurensis (Eukaryotes > Animals > Mammals > Chiroptera)
The steps and any description are KEGG's general ones. This genome's genes are matched to them by orthology.
Class: Genetic Information Processing > Information processing in viruses

Interactions and regulation (reference wiring, genes placed by orthology):
Key: -> activation, -| inhibition, => induced expression, =| repressed expression, --- binding, -+- dissociation, ..> indirect effect, -/- lost interaction, ... state change.
HGS --- TSG101
PPIA group (PPIA, 118977442 [PPIA], 118984532 [PPIA], 118985555 [PPIA], 118987006 [PPIA], 118996329 [PPIA], 118996352 [PPIA], 119000680 [PPIA], 119004187 [PPIA]) --- TNPO3
TNPO3 --- CPSF6/CPSF7
CPSF6/CPSF7 --- TNPO3
TNPO3 --- PPIA group
RAN/118974947 [RAN]/118975679 [RAN] --- XPO1
AFF4 --- CDK9; CCNT1/CCNT2; ELL/ELL2/ELL3; MLLT1/MLLT3
CDK9 phosphorylates NELFA/NELFB/NELFCD and SUPT4H1/SUPT5H

Genes:
FURIN (118991945): furin [K01349; EC 3.4.21.75]
CDK9 (118980392): cyclin-dependent kinase 9 [K02211; EC 2.7.11.22, 2.7.11.23]
118977442: peptidyl-prolyl cis-trans isomerase A-like [K03767; EC 5.2.1.8]
PPIA (118983473): peptidyl-prolyl cis-trans isomerase A isoform X1 [K03767; EC 5.2.1.8]
118984532: peptidyl-prolyl cis-trans isomerase A-like [K03767; EC 5.2.1.8]
118985555: peptidyl-prolyl cis-trans isomerase A-like [K03767; EC 5.2.1.8]
118987006: peptidyl-prolyl cis-trans isomerase A-like [K03767; EC 5.2.1.8]
118996329: LOW QUALITY PROTEIN: peptidyl-prolyl cis-trans isomerase A-like [K03767; EC 5.2.1.8]
118996352: peptidyl-prolyl cis-trans isomerase A-like [K03767; EC 5.2.1.8]
119000680: LOW QUALITY PROTEIN: peptidyl-prolyl cis-trans isomerase A-like [K03767; EC 5.2.1.8]
119004187: peptidyl-prolyl cis-trans isomerase A-like [K03767; EC 5.2.1.8]
118976166: C-C chemokine receptor type 5 [K04180]
CXCR4 (118974799): C-X-C chemokine receptor type 4 [K04189]
CREBBP (118975816): CREB-binding protein isoform X1 [K04498; EC 2.3.1.48]
EP300 (119002487): histone acetyltransferase p300 isoform X1 [K04498; EC 2.3.1.48]
KAT2A (118977982): histone acetyltransferase KAT2A isoform X1 [K06062; EC 2.3.1.48]
KAT2B (119004011): histone acetyltransferase KAT2B isoform X1 [K06062; EC 2.3.1.48]
CD4 (119002350): T-cell surface glycoprotein CD4 [K06454]
BST2 (118975151): bone marrow stromal cell antigen 2 [K06731]
118974947: GTP-binding nuclear protein Ran-like [K07936]
118975679: GTP-binding nuclear protein Ran-like [K07936]
RAN (118990993): GTP-binding nuclear protein Ran [K07936]
MAP1S (118975055): microtubule-associated protein 1S [K10429]
MAP1B (118977500): microtubule-associated protein 1B isoform X1 [K10429]
MAP1A (118992550): microtubule-associated protein 1A [K10429]
118975708: LOW QUALITY PROTEIN: tripartite motif-containing protein 5-like [K10648; EC 2.3.2.27]
118981016: tripartite motif-containing protein 5-like [K10648; EC 2.3.2.27]
118990796: tripartite motif-containing protein 5-like [K10648; EC 2.3.2.27]
SMARCB1 (119001902): SWI/SNF-related matrix-associated actin-dependent regulator of chromatin subfamily B member 1 isoform X1 [K11648]
RANBP2 (119003934): E3 SUMO-protein ligase RanBP2 isoform X1 [K12172; EC 2.3.2.-]
HGS (119002506): hepatocyte growth factor-regulated tyrosine kinase substrate [K12182]
TSG101 (118983083): tumor susceptibility gene 101 protein isoform X1 [K12183]
CHMP4A (118980893): charged multivesicular body protein 4a isoform X1 [K12194]
CHMP4B (118985386): charged multivesicular body protein 4b [K12194]
CHMP6 (119002918): charged multivesicular body protein 6 [K12195]
VPS4B (118979404): vacuolar protein-sorting-associated protein 4 [K12196]
VPS4A (118983801): vacuolar protein-sorting-associated protein 4 [K12196]
PDCD6IP (119004094): programmed cell death 6-interacting protein isoform X1 [K12200]
XPO1 (118988415): exportin-1 isoform X1 [K14290]
NUP153 (118981199): nuclear pore complex protein Nup153 [K14296]
CPSF6 (118989362): cleavage and polyadenylation specificity factor subunit 6/7 [K14398]
CPSF7 (118996908): cleavage and polyadenylation specificity factor subunit 6/7 [K14398]
MX2 (118984842): interferon-induced GTP-binding protein Mx [K14754]
MX1 (118984843): interferon-induced GTP-binding protein Mx [K14754]
SUPT4H1 (119003650): transcription elongation factor SPT4 [K15171]
SUPT5H (118988100): transcription elongation factor SPT5 [K15172]
NELFA (118987741): negative elongation factor A [K15179]
NELFB (118980396): negative elongation factor B [K15180]
NELFCD (118996543): negative elongation factor C/D [K15181]
ELL (118975200): RNA polymerase II elongation factor ELL [K15183]
ELL2 (118977367): RNA polymerase II elongation factor ELL2 [K15183]
ELL3 (118992562): RNA polymerase II elongation factor ELL3 [K15183]
AFF4 (118990093): AF4/FMR2 family member 4 [K15185]
MLLT1 (118984552): protein ENL isoform X1 [K15187]
MLLT3 (118997999): protein AF-9 isoform X1 [K15187]
CCNT1 (118976408): cyclin-T1 [K15188]
CCNT2 (119003109): cyclin-T2 isoform X1 [K15188]
TNPO3 (118989164): transportin-3 [K15436]
IPPK (118980512): protein bicaudal D [K18739]
SAMHD1 (118985444): deoxynucleoside triphosphate triphosphohydrolase SAMHD1 [K22544; EC 3.1.5.-]
PSIP1 (118998019): PC4 and SFRS1-interacting protein [K25057]
SERINC5 (118977492): serine incorporator 5 [K25655]
SERINC3 (118985512): serine incorporator 3 [K25661]
FEZ1 (118981467): fasciculation and elongation protein zeta-1 [K25663]
MDFIC (118994271): MyoD family inhibitor domain-containing protein [K27688]
